Glutathione metabolism in Galbibacter orientalis DSM 19592

Class: Sulfur metabolism. Proteins placed by automatic annotation (unreviewed entries).

Member: glutathione gamma-glutamate hydrolase (EC 3.4.19.13); gamma-glutamyltransferase (EC 2.3.2.2). Genes: JoomaDRAFT_3657 (I3CAF0)
  glutathione + H2O = L-cysteinylglycine + L-glutamate [RHEA:28807]
  an N-terminal (5-L-glutamyl)-[peptide] + an alpha-amino acid = 5-L-glutamyl amino acid + an N-terminal L-alpha-aminoacyl-[peptide] [RHEA:23904]
  an S-substituted glutathione + H2O = an S-substituted L-cysteinylglycine + L-glutamate [RHEA:59468]
